Isoprenoid biosynthesis in Candidatus Hydrogenisulfobacillus filiaventi

Genome GCA_902809825.1 (Clostridia); 10 of 18 orthologous groups present.

- GpsA, Glycerol-3-phosphate dehydrogenase (COG0240; EC 1.1.1.94): R50_1214 (CAB1128720.1, 334 aa)
- DAK1, Dihydroxyacetone kinase (COG2376; EC 2.7.1.29;EC 2.7.1.121): R50_2686 (CAB1130175.1, 336 aa), R50_2687 (CAB1130176.1, 215 aa)
- HMG1, Hydroxymethylglutaryl-CoA reductase (COG1257; EC 1.1.1.34): R50_2653 (CAB1130145.1, 424 aa)
- Dxr, 1-deoxy-D-xylulose 5-phosphate reductoisomerase (COG0743; EC 1.1.1.267): R50_1256 (CAB1128762.1, 395 aa)
- IspA, Geranylgeranyl pyrophosphate synthase (COG0142; EC 2.5.1.10): R50_1148 (CAB1128654.1, 295 aa), R50_1828 (CAB1129329.1, 332 aa)
- IspD, 2-C-methyl-D-erythritol 4-phosphate cytidylyltransferase (COG1211; EC 2.7.7.60): R50_2489 (CAB1129986.1, 407 aa)
- IspE, 4-diphosphocytidyl-2-C-methyl-D-erythritol 2-phosphate synthase (COG1947; EC 2.7.1.148): R50_2631 (CAB1130123.1, 295 aa)
- IspF, 2-C-methyl-D-erythritol 2,4-cyclodiphosphate synthase (COG0245; EC 4.6.1.12): R50_2489 (CAB1129986.1, 407 aa)
- IspG, 4-hydroxy-3-methylbut-2-enyl diphosphate synthase IspG/GcpE (COG0821; EC 1.17.7.1;EC 1.17.7.3): R50_1258 (CAB1128764.1, 381 aa)
- IspH, 4-Hydroxy-3-methylbut-2-enyl diphosphate reductase IspH (COG0761; EC 1.17.7.4): R50_1855 (CAB1129356.1, 297 aa)
Not found in this genome: GlpA (COG0578), GldA (COG0371), PksG (COG3425), ERG12 (COG1577), ERG8 (COG3890), MVD1 (COG3407), Idi (COG1443), LldD (COG1304)
